Adenosylcobalamin biosynthesis in Deinococcus cellulosilyticus NBRC 106333 = KACC 11606

Class: Cofactor biosynthesis. Proteins placed by automatic annotation (unreviewed entries).

Sub-pathway: cob(II)yrinate a,c-diamide from sirohydrochlorin (anaerobic route)
Step 10 of 10: cobyrinate a,c-diamide synthase (glutamine-hydrolyzing) (EC 6.3.5.11). Genes: cbiA (DC3_12080, A0A511MYC9)
  cob(II)yrinate + 2 L-glutamine + 2 ATP + 2 H2O = cob(II)yrinate a,c diamide + 2 L-glutamate + 2 ADP + 2 phosphate + 2 H(+) [RHEA:26289]

Sub-pathway: adenosylcobalamin from cob(II)yrinate a,c-diamide
Step 2 of 7: corrinoid adenosyltransferase (EC 2.5.1.17). Genes: DC3_35840 (A0A511N529)
  2 cob(II)alamin + reduced [electron-transfer flavoprotein] + 2 ATP = 2 adenosylcob(III)alamin + 2 triphosphate + oxidized [electron-transfer flavoprotein] + 3 H(+) [RHEA:28671]
  2 cob(II)yrinate a,c diamide + reduced [electron-transfer flavoprotein] + 2 ATP = 2 adenosylcob(III)yrinate a,c-diamide + 2 triphosphate + oxidized [electron-transfer flavoprotein] + 3 H(+) [RHEA:11528]
Step 5 of 7: adenosylcobinamide-phosphate guanylyltransferase (EC 2.7.7.62); adenosylcobinamide kinase (EC 2.7.1.156). Genes: DC3_51410 (A0A511NAE4)
  adenosylcob(III)inamide phosphate + GTP + H(+) = adenosylcob(III)inamide-GDP + diphosphate [RHEA:22712]
  adenosylcob(III)inamide + ATP = adenosylcob(III)inamide phosphate + ADP + H(+) [RHEA:15769]
  adenosylcob(III)inamide + GTP = adenosylcob(III)inamide phosphate + GDP + H(+) [RHEA:15765]
Step 7 of 7: adenosylcobinamide-GDP ribazoletransferase (EC 2.7.8.26). Genes: cobS (DC3_51420, A0A511NAB4)
  alpha-ribazole 5'-phosphate + adenosylcob(III)inamide-GDP = adenosylcob(III)alamin 5'-phosphate + GMP + H(+) [RHEA:23560]
  alpha-ribazole + adenosylcob(III)inamide-GDP = adenosylcob(III)alamin + GMP + H(+) [RHEA:16049]

Not placed at a step:
Other members. Genes: cobD (DC3_51490, A0A511N9K6), cobQ (DC3_51510, A0A511NAF3)
